# Pyruvate metabolism - Uncinocarpus reesii
KEGG pathway ure00620
Organism: Uncinocarpus reesii (Eukaryotes > Fungi > Ascomycetes > Eurotiomycetes)
Genes are placed on KEGG's reference pathway by orthology. The organism may not use every step.
Class: Metabolism > Carbohydrate metabolism

Pyruvate oxidation, pyruvate => acetyl-CoA (module M00307, complete in this genome):
(1) Pyruvate + Thiamin diphosphate => 2-(alpha-Hydroxyethyl)thiamine diphosphate. Pyruvate + Thiamin diphosphate <=> 2-(alpha-Hydroxyethyl)thiamine diphosphate + CO2 (R00014, EC 1.2.4.1). Catalysed by pyruvate dehydrogenase E1 component subunit alpha: UREG_03263; pyruvate dehydrogenase E1 component subunit beta: UREG_02548.
(2) 2-(alpha-Hydroxyethyl)thiamine diphosphate + Enzyme N6-(lipoyl)lysine <=> [Dihydrolipoyllysine-residue acetyltransferase] S-acetyldihydrolipoyllysine + Thiamin diphosphate (R03270, EC 1.2.4.1). Catalysed by pyruvate dehydrogenase E1 component subunit alpha: UREG_03263; pyruvate dehydrogenase E1 component subunit beta: UREG_02548.
(3) [Dihydrolipoyllysine-residue acetyltransferase] S-acetyldihydrolipoyllysine <=> Acetyl-CoA + Enzyme N6-(dihydrolipoyl)lysine. Acetyl-CoA + Enzyme N6-(dihydrolipoyl)lysine <=> CoA + [Dihydrolipoyllysine-residue acetyltransferase] S-acetyldihydrolipoyllysine (R02569, EC 2.3.1.12). Catalysed by pyruvate dehydrogenase E2 component (dihydrolipoyllysine-residue acetyltransferase): UREG_06263.
Alternative to steps 1-3: Pyruvate => Acetyl-CoA. Pyruvate + CoA + NAD+ <=> Acetyl-CoA + CO2 + NADH + H+ (R00209, EC 1.2.1.104). Catalysed by pyruvate dehydrogenase E1 component subunit alpha: UREG_03263; pyruvate dehydrogenase E1 component subunit beta: UREG_02548; dihydrolipoyl dehydrogenase: UREG_06178; pyruvate dehydrogenase E2 component (dihydrolipoyllysine-residue acetyltransferase): UREG_06263.
(4) Enzyme N6-(dihydrolipoyl)lysine <=> Enzyme N6-(lipoyl)lysine. Enzyme N6-(dihydrolipoyl)lysine + NAD+ <=> Enzyme N6-(lipoyl)lysine + NADH + H+ (R07618, EC 1.8.1.4). Catalysed by dihydrolipoyl dehydrogenase: UREG_06178.

Further reactions:
(S)-Malate <=> Pyruvate + CO2. (S)-Malate + NADP+ <=> Pyruvate + CO2 + NADPH + H+ (R00216, EC 1.1.1.40). Catalysed by malate dehydrogenase (oxaloacetate-decarboxylating)(NADP+): UREG_00830.
Acetyl phosphate <=> Acetate. ATP + Acetate <=> ADP + Acetyl phosphate (R00315, EC 2.7.2.1). Catalysed by acetate kinase: UREG_07524.
Oxaloacetate <=> (S)-Malate. (S)-Malate + NAD+ <=> Oxaloacetate + NADH + H+ (R00342, EC 1.1.1.37). Catalysed by malate dehydrogenase: UREG_03159, UREG_06260.
Phosphoenolpyruvate => Pyruvate. ATP + Pyruvate <=> ADP + Phosphoenolpyruvate (R00200, EC 2.7.1.40). Catalysed by pyruvate kinase: UREG_02318.
Acetyl-CoA => Acetate. Acetyl-CoA + H2O <=> CoA + Acetate (R00227, EC 3.1.2.1). Catalysed by acetyl-CoA hydrolase: UREG_02698.
Acetate <=> Acetyl adenylate. ATP + Acetate <=> Diphosphate + Acetyl adenylate (R00316, EC 6.2.1.1). Catalysed by acetyl-CoA synthetase: UREG_05080.
Acetyl adenylate <=> Acetyl-CoA. Acetyl adenylate + CoA <=> AMP + Acetyl-CoA (R00236, EC 6.2.1.1). Catalysed by acetyl-CoA synthetase: UREG_05080.
Acetyl-CoA => Acetoacetyl-CoA. 2 Acetyl-CoA <=> CoA + Acetoacetyl-CoA (R00238, EC 2.3.1.9). Catalysed by acetyl-CoA C-acetyltransferase: UREG_01473, UREG_02971.
Acetyl-CoA => (R)-2-Hydroxybutane-1,2,4-tricarboxylate. Acetyl-CoA + H2O + 2-Oxoglutarate <=> (R)-2-Hydroxybutane-1,2,4-tricarboxylate + CoA (R00271, EC 2.3.3.14). Catalysed by homocitrate synthase: UREG_05150.
Acetyl-CoA => (S)-Malate. (S)-Malate + CoA <=> Acetyl-CoA + H2O + Glyoxylate (R00472, EC 2.3.3.9). Catalysed by malate synthase: UREG_03588.
Pyruvate => Oxaloacetate. ATP + Pyruvate + HCO3- <=> ADP + Orthophosphate + Oxaloacetate (R00344, EC 6.4.1.1). Catalysed by pyruvate carboxylase: UREG_02831, UREG_04749.
Acetyl-CoA => Malonyl-CoA. ATP + Acetyl-CoA + HCO3- <=> ADP + Orthophosphate + Malonyl-CoA (R00742, EC 6.4.1.2). Catalysed by acetyl-CoA carboxylase / biotin carboxylase 1: UREG_00789.
Acetyl-CoA => alpha-Isopropylmalate. alpha-Isopropylmalate + CoA <=> Acetyl-CoA + 3-Methyl-2-oxobutanoic acid + H2O (R01213, EC 2.3.3.13). Catalysed by 2-isopropylmalate synthase: UREG_07133.
(R)-Lactate => Pyruvate. (R)-Lactate + 2 Ferricytochrome c <=> Pyruvate + 2 Ferrocytochrome c + 2 H+ (R00197, EC 1.1.2.4). Catalysed by D-lactate dehydrogenase (cytochrome): UREG_00446, UREG_07577.
Pyruvate => (R)-Lactate. Pyruvate + (R)-2-Hydroxyglutarate <=> (R)-Lactate + 2-Oxoglutarate (R11593, EC 1.1.99.40). Catalysed by (R)-2-hydroxyglutarate---pyruvate transhydrogenase: UREG_03983.
Oxaloacetate <=> Phosphoenolpyruvate. ATP + Oxaloacetate <=> ADP + Phosphoenolpyruvate + CO2 (R00341, EC 4.1.1.49). Catalysed by phosphoenolpyruvate carboxykinase (ATP): UREG_01196.
Phosphoenolpyruvate => Pyruvate. Nucleoside triphosphate + Pyruvate <=> NDP + Phosphoenolpyruvate (R02320, EC 2.7.1.40). Catalysed by pyruvate kinase: UREG_02318.
(S)-Malate <=> Fumarate. (S)-Malate <=> Fumarate + H2O (R01082, EC 4.2.1.2). Catalysed by fumarate hydratase, class II: UREG_04479.
(S)-Lactate => Pyruvate. (S)-Lactate + 2 Ferricytochrome c <=> Pyruvate + 2 Ferrocytochrome c + 2 H+ (R00196, EC 1.1.2.3). Catalysed by L-lactate dehydrogenase (cytochrome): UREG_02812, UREG_03236, UREG_05576.
Ethanol <=> Acetaldehyde. Ethanol + NADP+ <=> Acetaldehyde + NADPH + H+ (R00746, EC 1.1.1.2). Catalysed by alcohol dehydrogenase (NADP+): UREG_02137, UREG_03469.
Acetaldehyde <=> Acetate. Acetaldehyde + NAD+ + H2O <=> Acetate + NADH + H+ (R00710, EC 1.2.1.3). Catalysed by aldehyde dehydrogenase (NAD+): UREG_02786, UREG_04597, UREG_04722.
Ethanol <=> Acetaldehyde. Ethanol + NAD+ <=> Acetaldehyde + NADH + H+ (R00754, EC 1.1.1.1). Catalysed by S-(hydroxymethyl)glutathione dehydrogenase / alcohol dehydrogenase: UREG_00297; alcohol dehydrogenase, propanol-preferring: UREG_02928, UREG_04323, UREG_07767.
(R)-S-Lactoylglutathione => (R)-Lactate. (R)-S-Lactoylglutathione + H2O <=> Glutathione + (R)-Lactate (R01736, EC 3.1.2.6). Catalysed by hydroxyacylglutathione hydrolase: UREG_05011.
Methylglyoxal => (R)-Lactate. (R)-Lactate <=> Methylglyoxal + H2O (R09796, EC 4.2.1.130). Catalysed by D-lactate dehydratase: UREG_07480.
(R)-S-Lactoylglutathione <=> Methylglyoxal. (R)-S-Lactoylglutathione <=> Glutathione + Methylglyoxal (R02530, EC 4.4.1.5). Catalysed by lactoylglutathione lyase: UREG_01175.

Modules complete in this genome:
Pyruvate oxidation, pyruvate => acetyl-CoA (M00307)
